# Protein homeostasis > protein quality control > smallHsp holdase chaperone activities > class-P protein

Organism: Acer truncatum
Source: MapMan bin assignment (PLAZA 5.0)

Genes assigned to this bin (1):
- Atru.chr12.2398

Identifier: 19.1.8.11
Parent bin: Protein homeostasis > protein quality control > smallHsp holdase chaperone activities
